Organism: Arthrobacter subterraneus. Proteins placed by automatic annotation (unreviewed entries).

Sub-pathway: L-threonine from L-aspartate
Step 1 of 5: aspartate kinase (EC 2.7.2.4). Genes: SAMN04488693_10669 (A0A1G8HYB7)
  L-aspartate + ATP = 4-phospho-L-aspartate + ADP [RHEA:23776]
Step 3 of 5: homoserine dehydrogenase (EC 1.1.1.3). Genes: SAMN04488693_103200 (A0A1G8FUK3)
  L-homoserine + NAD(+) = L-aspartate 4-semialdehyde + NADH + H(+) [RHEA:15757]
  L-homoserine + NADP(+) = L-aspartate 4-semialdehyde + NADPH + H(+) [RHEA:15761]
Step 4 of 5: homoserine kinase (EC 2.7.1.39). Genes: thrB (SAMN04488693_103198, A0A1G8FUE9)
  L-homoserine + ATP = O-phospho-L-homoserine + ADP + H(+) [RHEA:13985]
Step 5 of 5: threonine synthase (EC 4.2.3.1). Genes: SAMN04488693_103199 (A0A1G8FUG5)
  O-phospho-L-homoserine + H2O = L-threonine + phosphate [RHEA:10840]

Pathway: L-threonine biosynthesis (amino-acid biosynthesis) in Arthrobacter subterraneus.
